L-serine biosynthesis II

Organism: Citrus sinensis
Source: SweetorangeCyc enzyme list, placed on PMN pathways by enzyme name (computationally predicted pathway/genome database)
The source copy stores no step order; order and directions below are inferred from shared metabolites.

Identifier: PWY-8011
Synonyms: glycerate–serine pathway
Pathway class: L-serine Biosynthesis
Linked pathways: 3-phospho-D-glycerate -> glycolysis IV (plant cytosol)
Expected taxonomic range: Viridiplantae
Expected taxonomic range: Viridiplantae
References: PMID 29593770, 10970181, 9177031, 21205613, 23098902, 13385257, 4315933

Summary (from the reference record of this pathway):
General Background L-serine biosynthesis is a major metabolic pathway in many organisms. Its end product, L-serine, is not only used in protein synthesis, but also as a precursor for the biosynthesis of glycine, cysteine, tryptophan, and phospholipids. In addition, it directly or indirectly serves as a source of one-carbon units for the biosynthesis of various compounds. Three different L-serine biosynthetic pathways operate in plants. The best studied pathway occurs in relation to photorespiration, where serine is formed from two molecules of glycine. Another pathway, which operates in plastids and forms 3-phosphooxypyruvate as an intermediate, is described in L-serine biosynthesis I. The third pathway, described here, is initiated in the cytosol and involves a (R)-glycerate intermediate. Sbout This Pathway The glycerate–serine pathway is initiated in the cytosol by the enzyme EC 3.1.3.38, 3-phosphoglycerate phosphatase (PGA phosphatase). This enzyme, which has been described in 1971 [PMID 10970181], has not been studied since and the gene encoding it is not known yet. The enzyme has a broad specificity, but 3-phospho-D-glycerate is its preferred substrate. It is confined to the cytosol and is active at low pH (optimum pH 5.9). Its activity was found high in a C4 plant (sorghum), where serine formation via the photorespiratory pathway is very limited due to a low or absent photorespiration. So far PGA phosphatase has only been reported from plants. The second step of the pathway is catalyzed by isoforms of glycerate dehydrogenase/hydroxypyruvate reductases (HPRs). Three isoforms of hydroxypyruvate reductase have been described in plants - a peroxisomal form (HPR1) [PMID 9177031], a cytosolic form (HPR2) [PMID 3548703, 3281657, 16667010, 2039466, 18952776], and a plastidal form (HPR3) [PMID 16666441, 21205613]. While the cytosolic isoform is the most relevant to this cytosolic pathway, it is not impossible that the pathway occurs under certain conditions also in the peroxisome or plastid [PMID 29593770]. Enzymes catalyzing the last step of the pathway, aminotransferases that form L-serine from hydroxypyruvate, exist in the peroxisome, cytosol and plastid [PMID 21205613]. The reaction can proceed with either L-alanine (EC 2.6.1.51, serine—pyruvate transaminase) or glycine (EC 2.6.1.45, serine—glyoxylate transaminase) as the amino group donor. The Arabidopsis enzyme AGT1, which is classified as EC 2.6.1.14, asparagine—oxo-acid transaminase, can transaminate hydroxypyruvate using L-alanine, L-asparagine, glycine and other amino acids [PMID 23098902]. While the first enzyme of the pathway has so far been described only from plants, the later steps of the pathway, resulting in the production of L-serine from (R)-glycerate, have been described from animals [PMID 13385257] and bacteria [PMID 4315933].

Reaction steps:
1. H2O + 3-phospho-D-glycerate => D-glycerate + phosphate (EC 3.1.3.38; 3-PHOSPHOGLYCERATE-PHOSPHATASE-RXN; location: periplasm (sensu Gram-negative Bacteria))
   no enzyme is linked to this step in the database
2. D-glycerate + NAD(P)+ <=> hydroxypyruvate + NAD(P)H + H+ (EC 1.1.1.81; HYDROXYPYRUVATE-REDUCTASE-RXN)
   enzyme: hydroxypyruvate reductase, encoded by ORANGE1.1G022834M.G, ORANGE1.1G020160M.G, ORANGE1.1G020073M.G, ORANGE1.1G022233M.G, ORANGE1.1G017490M.G, ORANGE1.1G044056M.G, ORANGE1.1G035615M.G, ORANGE1.1G043239M.G, ORANGE1.1G015895M.G
3. glycine + hydroxypyruvate <=> glyoxylate + L-serine (EC 2.6.1.45; SERINE-GLYOXYLATE-AMINOTRANSFERASE-RXN)
   enzyme: serine-glyoxylate aminotransferase, encoded by ORANGE1.1G015729M.G
4. L-alanine + hydroxypyruvate <=> pyruvate + L-serine (EC 2.6.1.51; SERINE--PYRUVATE-AMINOTRANSFERASE-RXN)
   no enzyme is linked to this step in the database
   follows step 2

Genes (10): ORANGE1.1G022834M.G, ORANGE1.1G020160M.G, ORANGE1.1G020073M.G, ORANGE1.1G022233M.G, ORANGE1.1G017490M.G, ORANGE1.1G044056M.G, ORANGE1.1G035615M.G, ORANGE1.1G043239M.G, ORANGE1.1G015895M.G, ORANGE1.1G015729M.G
